1987584.7 (emmamglass/ProbioticsAndWomensHealth): Tryptophan metabolism
Organism: Shewanella carassii
11 reactions and 12 genes.
The model file names no subsystems; reactions are grouped by the subsystem or pathway that their identifiers have in BiGG, VMH, KEGG or MetaCyc, so a group may be only a fragment of its pathway.
Identifiers like ncn:BZZ01_14955 are KEGG genes, often of other species, which seem to stand in for this genome's matching genes.

- 3-Hydroxy-L-kynurenine + H2O → 3-Hydroxyanthranilate + L-Alanine + H+ in the cytosol. 3-Hydroxy-L-kynurenine hydrolase (EC 3.7.1.3), encoded by ncn:BZZ01_14955.
- 4 O2 + 2 3-Hydroxyanthranilate → 2 O2- + Cinnavalininate + 2 H2O2 + 2 H+ in the cytosol. Hydorogen-peroxide:hydrogen-peroxide oxidoreductase (EC 1.11.1.21, 1.11.1.6), encoded by salg:BS332_02870 or salg:BS332_03775 or salg:BS332_14690.
- L-Kynurenine + H2O → L-Alanine + H+ + Anthranilate in the cytosol. L-Kynurenine hydrolase (EC 3.7.1.3), encoded by ncn:BZZ01_14955.
- Indole-3-acetamide + H2O → Indoleacetate + NH3 in the cytosol. Indole Acetamide Hydrolase (EC 3.5.1.4), encoded by lagg:B0E33_10030 or pdj:D0907_15490.
- 3-Indoleacetonitrile + 2 H2O ⇌ NH3 + Indoleacetate in the cytosol. 3-Indoleacetonitrile aminohydrolase (EC 3.5.5.1), encoded by gms:SOIL9_79060 or amc:MADE_1001325.
- Indoleacetaldehyde + H2O + NAD ⇌ NADH + 2 H+ + Indoleacetate in the cytosol. Indole-3-acetaldehyde:NAD+ oxidoreductase (EC 1.2.1.3), encoded by bxe:Bxe_A0172.
- 5-Hydroxyindoleacetaldehyde + H2O + NAD ⇌ 5-Hydroxyindoleacetate + NADH + 2 H+ in the cytosol. 5-Hydroxyindoleacetaldehyde:NAD+ oxidoreductase (EC 1.2.1.3), encoded by bxe:Bxe_A0172.
- O2 + L-Tryptophan → N-Formylkynurenine in the cytosol. L-tryptophan:oxygen 2,3-oxidoreductase (decyclizing) (EC 1.13.11.11, 1.13.11.52), encoded by salg:BS332_13650.
- N-Formylkynurenine + H2O → Formylanthranilate + L-Alanine + H+ in the cytosol. Formylkynurenine hydrolase (EC 3.7.1.3), encoded by ncn:BZZ01_14955.
- o-Aminomuconate + H2O → 4-Oxalocrotonate + NH3 in the cytosol. 2-Aminomuconate Aminohydrolase (EC 3.5.99.5), encoded by xba:C7S18_00565.
- NAD + CoA + 2-Oxoadipate ⇌ NADH + CO2 + Glutaryl-CoA in the cytosol. 2-Oxoadipate Dehydrogenase Complex (EC 1.2.4.2, 1.8.1.4, 2.3.1.61), encoded by salg:BS332_20915.

Genes: ncn:BZZ01_14955, salg:BS332_02870, salg:BS332_03775, salg:BS332_14690, lagg:B0E33_10030, pdj:D0907_15490, gms:SOIL9_79060, amc:MADE_1001325, bxe:Bxe_A0172, salg:BS332_13650, xba:C7S18_00565, salg:BS332_20915